Organism: Pedobacter petrophilus. Proteins placed by automatic annotation (unreviewed entries).

Sub-pathway: IMP from 5-formamido-1-(5-phospho-D-ribosyl)imidazole-4-carboxamide
Step 1 of 1: IMP cyclohydrolase (EC 3.5.4.10); phosphoribosylaminoimidazolecarboxamide formyltransferase (EC 2.1.2.3). Genes: purH (GJU39_22725, A0A7K0G6R6)
  IMP + H2O = 5-formamido-1-(5-phospho-D-ribosyl)imidazole-4-carboxamide [RHEA:18445]
  (6R)-10-formyltetrahydrofolate + 5-amino-1-(5-phospho-beta-D-ribosyl)imidazole-4-carboxamide = 5-formamido-1-(5-phospho-D-ribosyl)imidazole-4-carboxamide + (6S)-5,6,7,8-tetrahydrofolate [RHEA:22192]

Sub-pathway: N(1)-(5-phospho-D-ribosyl)glycinamide from 5-phospho-alpha-D-ribose 1-diphosphate
Step 2 of 2: phosphoribosylamine--glycine ligase (EC 6.3.4.13). Genes: purD (GJU39_15580, A0A7K0G0Z0)
  5-phospho-beta-D-ribosylamine + glycine + ATP = N(1)-(5-phospho-beta-D-ribosyl)glycinamide + ADP + phosphate + H(+) [RHEA:17453]

Sub-pathway: N(2)-formyl-N(1)-(5-phospho-D-ribosyl)glycinamide from N(1)-(5-phospho-D-ribosyl)glycinamide (10-formyl THF route)
Step 1 of 1: phosphoribosylglycinamide formyltransferase 1 (EC 2.1.2.2). Genes: purN (GJU39_11355, A0A7K0G028)
  N(1)-(5-phospho-beta-D-ribosyl)glycinamide + (6R)-10-formyltetrahydrofolate = N(2)-formyl-N(1)-(5-phospho-beta-D-ribosyl)glycinamide + (6S)-5,6,7,8-tetrahydrofolate + H(+) [RHEA:15053]

Sub-pathway: 5-amino-1-(5-phospho-D-ribosyl)imidazole from N(2)-formyl-N(1)-(5-phospho-D-ribosyl)glycinamide
Step 1 of 2: phosphoribosylformylglycinamidine synthase (EC 6.3.5.3). Genes: purL (GJU39_19585, A0A7K0G3A5)
  N(2)-formyl-N(1)-(5-phospho-beta-D-ribosyl)glycinamide + L-glutamine + ATP + H2O = 2-formamido-N(1)-(5-O-phospho-beta-D-ribosyl)acetamidine + L-glutamate + ADP + phosphate + H(+) [RHEA:17129]
Step 2 of 2: phosphoribosylformylglycinamidine cyclo-ligase (EC 6.3.3.1). Genes: GJU39_19600 (A0A7K0G3K4)
  2-formamido-N(1)-(5-O-phospho-beta-D-ribosyl)acetamidine + ATP = 5-amino-1-(5-phospho-beta-D-ribosyl)imidazole + ADP + phosphate + H(+) [RHEA:23032]

Sub-pathway: 5-amino-1-(5-phospho-D-ribosyl)imidazole-4-carboxylate from 5-amino-1-(5-phospho-D-ribosyl)imidazole (N5-CAIR route)
Step 1 of 2: 5-(carboxyamino)imidazole ribonucleotide synthase (EC 6.3.4.18). Genes: purK (GJU39_07415, A0A7K0FWL9)
  5-amino-1-(5-phospho-beta-D-ribosyl)imidazole + hydrogencarbonate + ATP = 5-carboxyamino-1-(5-phospho-D-ribosyl)imidazole + ADP + phosphate + 2 H(+) [RHEA:19317]
Step 2 of 2: 5-(carboxyamino)imidazole ribonucleotide mutase (EC 5.4.99.18). Genes: purE (GJU39_07410, A0A7K0FXX5)
  5-carboxyamino-1-(5-phospho-D-ribosyl)imidazole + H(+) = 5-amino-1-(5-phospho-D-ribosyl)imidazole-4-carboxylate [RHEA:13193]

Sub-pathway: 5-amino-1-(5-phospho-D-ribosyl)imidazole-4-carboxamide from 5-amino-1-(5-phospho-D-ribosyl)imidazole-4-carboxylate
Step 1 of 2: phosphoribosylaminoimidazolesuccinocarboxamide synthase (EC 6.3.2.6). Genes: purC (GJU39_07225, A0A7K0FWA1)
  5-amino-1-(5-phospho-D-ribosyl)imidazole-4-carboxylate + L-aspartate + ATP = (2S)-2-[5-amino-1-(5-phospho-beta-D-ribosyl)imidazole-4-carboxamido]succinate + ADP + phosphate + 2 H(+) [RHEA:22628]
Step 2 of 2: adenylosuccinate lyase (EC 4.3.2.2). Genes: purB (GJU39_19370, A0A7K0G5G3)
  N(6)-(1,2-dicarboxyethyl)-AMP = fumarate + AMP [RHEA:16853]
  (2S)-2-[5-amino-1-(5-phospho-beta-D-ribosyl)imidazole-4-carboxamido]succinate = 5-amino-1-(5-phospho-beta-D-ribosyl)imidazole-4-carboxamide + fumarate [RHEA:23920]

Sub-pathway: formate from 10-formyl-5,6,7,8-tetrahydrofolate
Step 1 of 1: formyltetrahydrofolate deformylase (EC 3.5.1.10). Genes: purU (GJU39_10180, A0A7K0FXX9)
  (6R)-10-formyltetrahydrofolate + H2O = (6S)-5,6,7,8-tetrahydrofolate + formate + H(+) [RHEA:19833]

Pathway: IMP biosynthesis via de novo pathway (purine metabolism) in Pedobacter petrophilus.
